Chromatin organisation > DNA methylation > RNA-independent DNA methylation > BRAT1-BRP1 anti-silencing regulator complex
Hordeum vulgare, MapMan bin assignment (PLAZA 5.0)

Identifier: 12.5.2.6
Parent bin: Chromatin organisation > DNA methylation > RNA-independent DNA methylation
Child terms with annotated genes: Chromatin organisation > DNA methylation > RNA-independent DNA methylation > BRAT1-BRP1 anti-silencing regulator complex > component BRAT1 (1); Chromatin organisation > DNA methylation > RNA-independent DNA methylation > BRAT1-BRP1 anti-silencing regulator complex > component BRP1 (1)

Chromatin organisation > DNA methylation > RNA-independent DNA methylation > BRAT1-BRP1 anti-silencing regulator complex > component BRAT1 (1):
Horvu_MOREX_5H01G461100

Chromatin organisation > DNA methylation > RNA-independent DNA methylation > BRAT1-BRP1 anti-silencing regulator complex > component BRP1 (1):
Horvu_MOREX_3H01G361700
